A KEGG organism pathway
Organism: Vulpes vulpes (red fox) (Eukaryotes > Animals > Mammals > Carnivora)
Projected from a reference pathway through KEGG orthologs, so not all of it need apply to this organism.

Reactions
  Sulfate <=> Adenylyl sulfate. ATP + Sulfate <=> Diphosphate + Adenylyl sulfate (R00529, EC 2.7.7.4). Catalysed by 3'-phosphoadenosine 5'-phosphosulfate synthase: PAPSS2 (112931985), PAPSS1 (112934193).
  Adenylyl sulfate => 3'-Phosphoadenylyl sulfate. ATP + Adenylyl sulfate <=> ADP + 3'-Phosphoadenylyl sulfate (R00509, EC 2.7.1.25). Catalysed by 3'-phosphoadenosine 5'-phosphosulfate synthase: PAPSS2, PAPSS1.
  3'-Phosphoadenylyl sulfate => Adenylyl sulfate. 3'-Phosphoadenylyl sulfate + H2O <=> Adenylyl sulfate + Orthophosphate (R00508, EC 3.1.3.7). Catalysed by 3'(2'), 5'-bisphosphate nucleotidase: BPNT1 (112914333); Golgi-resident PAP phosphatase: BPNT2 (112932290).
  Sulfite => Sulfate. Sulfite + Oxygen + H2O <=> Sulfate + Hydrogen peroxide (R00533, EC 1.8.3.1). Catalysed by sulfite oxidase: SUOX (112922400).
  Hydrogen sulfide => S-Sulfanylglutathione. Hydrogen sulfide + Glutathione + Quinone <=> S-Sulfanylglutathione + Hydroquinone (R11929, EC 1.8.5.8). Catalysed by eukaryotic sulfide quinone oxidoreductase: SQOR (112920034).
  S-Sulfanylglutathione => Sulfite. S-Sulfanylglutathione + Oxygen + H2O <=> Glutathione + Sulfite (R08678, EC 1.13.11.18). Catalysed by sulfur dioxygenase: ETHE1 (112931344).
  Methanethiol => Hydrogen sulfide. Methanethiol + Oxygen + H2O <=> Hydrogen sulfide + Formaldehyde + Hydrogen peroxide (R01851, EC 1.8.3.4). Catalysed by methanethiol oxidase: SELENBP1 (112907709).
  Thiosulfate => Sulfite. Thiosulfate + Cyanide ion <=> Sulfite + Thiocyanate (R01931, EC 2.8.1.1). Catalysed by thiosulfate/3-mercaptopyruvate sulfurtransferase: TST (112929097), MPST (112929098).

This pathway is Sulfur metabolism - Vulpes vulpes (red fox).
KEGG pathway vvp00920
Class: Metabolism > Energy metabolism

Sulfur is an essential element for life and the metabolism of organic sulfur compounds plays an important role in the global sulfur cycle. Sulfur occurs in various oxidation states ranging from +6 in sulfate to -2 in sulfide (H2S). Sulfate reduction can occur in both an energy consuming assimilatory pathway and an energy producing dissimilatory pathway. The assimilatory pathway, which is found in a wide range of organisms, produces reduced sulfur compounds for the biosynthesis of S-containing amino acids and does not lead to direct excretion of sulfide. In the dissimilatory pathway, which is restricted to obligatory anaerobic bacterial and archaeal lineages, sulfate (or sulfur) is the terminal electron acceptor of the respiratory chain producing large quantities of inorganic sulfide. Both pathways start from the activation of sulfate by reaction with ATP to form adenylyl sulfate (APS). In the assimilatory pathway APS is converted to 3'-phosphoadenylyl sulfate (PAPS) and then reduced to sulfite, and sulfite is further reduced to sulfide by the assimilatory sulfite reductase. In the dissimilatory pathway APS is directly reduced to sulfite, and sulfite is further reduced to sulfide by the dissimilatory sulfite reductase. The capacity for oxidation of sulfur is quite widespread among bacteria and archaea, comprising phototrophs and chemolithoautotrophs. The SOX (sulfur-oxidation) system is a well-known sulfur oxidation pathway and is found in both photosynthetic and non-photosynthetic sulfur-oxidizing bacteria. Green sulfur bacteria and purple sulfur bacteria carry out anoxygenic photosynthesis with reduced sulfur compounds such as sulfide and elemental sulfur, as well as thiosulfate (in some species with the SOX system), as the electron donor for photoautotrophic growth. In some chemolithoautotrophic sulfur oxidizers (such as Thiobacillus denitrificans), it has been suggested that dissimilatory sulfur reduction enzymes operate in the reverse direction, forming a sulfur oxidation pathway from sulfite to APS and then to sulfate.
